Cell cycle organisation > DNA replication > maturation > ribonuclease H2 complex > subunit A
Davidia involucrata, MapMan bin assignment (PLAZA 5.0)

Identifier: 13.2.4.1.1
Parent bin: Cell cycle organisation > DNA replication > maturation > ribonuclease H2 complex

Genes assigned to this bin (2):
- Dinv10930
- Dinv11826
